# Cellular respiration > oxidative phosphorylation > ATP synthase complex > peripheral MF1 subcomplex > subunit beta

Organism: Galdieria sulphuraria
Source: MapMan bin assignment (Mercator4 X4, Ensembl Plants 39)

Genes assigned to this bin (1):
- Gasu_47560 (F-type H+-transporting ATPase subunit beta)

Identifier: 2.4.6.2.2
Parent bin: Cellular respiration > oxidative phosphorylation > ATP synthase complex > peripheral MF1 subcomplex
